Lipopolysaccharide Biosynthesis / Recycling in Saccharomonospora azurea NA 128
Subsystem of EMBL GEMs Saccharomonospora azurea NA 128, a genome-scale metabolic model of Saccharomonospora azurea NA 128. It holds 4 reactions.
The model file names no subsystems; reactions are grouped by the subsystem or pathway that their identifiers have in BiGG, VMH, KEGG or MetaCyc, so a group may be only a fragment of its pathway.

1. Galactosyltransferase LPS O antigen biosynthesis
   Undecaprenyl phosphate + UDPgalactose → UMP + Undecaprenyl-diphosphate-galactose  (cytosol)

2. Rhamnosyl transferase LPS O antigen biosynthesis
   DTDP-L-rhamnose + Undecaprenyl-diphosphate-galactose → DTDP + H+ + Undecaprenyl-diphosphate-galactose-rhamnose  (cytosol)

3. Mannosyl transferase LPS O antigen biosynthesis
   GDP-D-mannose + Undecaprenyl-diphosphate-galactose-rhamnose → GDP + H+ + Undecaprenyl-diphosphate-galactose-rhamnose-mannose  (cytosol)

4. Abequosyl transferase LPS O antigen biosynthesis
   Undecaprenyl-diphosphate-galactose-rhamnose-mannose + CDP-abequose → CDP + H+ + Undecaprenyl diphosphate galactose-rhamnose-mannose-abequose  (cytosol)